Organism: Petunia axillaris
Source: MapMan bin assignment (PLAZA 5.0)

Genes assigned to this bin (2):
- Peaxi162Scf00247g00721
- Peaxi162Scf01086g00142

MapMan bin: Coenzyme metabolism > thiamine pyrophosphate biosynthesis > thiazole biosynthesis > biosynthetic protein (Thi4)
Identifier: 7.2.2.1
Parent bin: Coenzyme metabolism > thiamine pyrophosphate biosynthesis > thiazole biosynthesis
